Biotin metabolism in Burkholderia vietnamiensis (strain G4 / LMG 22486)
Subsystem of Path2Models BMID000000141232, a genome-scale metabolic model of Burkholderia vietnamiensis (strain G4 / LMG 22486). It holds 17 reactions and 25 genes.
The model assigns no subsystems; reactions are grouped by the KEGG pathway of their KEGG reaction, so a group may be only a fragment of its pathway. Arrows are two-way because the pipeline did not curate directions.

reaction | equation | compartment | EC | gene rule | PMID
Biotinyl-5'-AMP:apo-[carboxylase] ligase (AMP-forming) | H(+) + AMP + Holo-[carboxylase] <=> biotinyl-5'-AMP + Apo-[carboxylase] | intracellular | 6.3.4.10, 6.3.4.11, 6.3.4.15, 6.3.4.9 | Bcep1808_2999 | -
biotin:CoA ligase (AMP-forming) | H(+) + ATP + biotin <=> diphosphate(3-) + biotinyl-5'-AMP | intracellular | 6.2.1.11, 6.3.4.10, 6.3.4.11, 6.3.4.15, 6.3.4.9 | Bcep1808_2999 | -
6-Carboxyhyxanoate:CoA ligase (AMP-forming) | diphosphate(3-) + AMP + pimeloyl-CoA(5-) <=> CoA + pimelate(2-) + ATP | intracellular | 6.2.1.14 | MetaCyc_GJNA_3100_MONOMER | -
7,8-Diaminononanoate:carbon-dioxide cyclo-ligase | 3 H(+) + dethiobiotin(1-) + ADP + phosphate <=> 7,8-diaminononanoate cation + CO(2) + ATP | intracellular | 6.3.3.3 | Bcep1808_3028 or MetaCyc_GJNA_3101_MONOMER | -
6-Carboxyhexanoyl-CoA:L-alanine C-carboxyhexanoyltransferase (decarboxylating) | H(+) + L-alanine zwitterion + pimeloyl-CoA(5-) <=> 8-amino-7-oxononanoic acid zwitterion + CoA + CO(2) | intracellular | 2.3.1.47 | Bcep1808_3027 or MetaCyc_GJNA_3100_MONOMER | -
S-Adenosyl-L-methionine:8-amino-7-oxononanoate aminotransferase | 8-amino-7-oxononanoic acid zwitterion + S-adenosyl-L-methionine <=> 7,8-diaminononanoate cation + S-adenosyl-4-methylthio-2-oxobutanoate | intracellular | 2.6.1.62 | Bcep1808_3026 or MetaCyc_GJNA_3099_MONOMER | -
RXN-11484.c | 8-amino-7-oxononanoic acid zwitterion + CO(2) + holo-[acyl-carrier protein] <=> Pimelyl-[acyl-carrier protein] + L-alanine zwitterion | intracellular | 2.3.1.47 | Bcep1808_3027 | -
glutaryl-[acp]-methyl-ester:malonyl-[acyl-carrier protein] C-acyltransferase (decarboxylating) | CO(2) + holo-[acyl-carrier protein] + 3-Ketopimeloyl-[acp] methyl ester <=> carboxyacetyl-[acyl-carrier protein] + Glutaryl-[acp] methyl ester | intracellular | 2.3.1.179, 2.3.1.41 | Bcep1808_2871 or Bcep1808_5964 or Bcep1808_5968 or Bcep1808_1044 or Bcep1808_4002 or Bcep1808_5967 | -
glutaryl-[acp]-methyl-ester:NADP+ oxidoreductase | H(+) + NADPH + Enoylglutaryl-[acp] methyl ester <=> NADP(+) + Glutaryl-[acp] methyl ester | intracellular | 1.3.1.10 | Bcep1808_6177 | -
3-hydroxyglutaryl-[acp]-methyl-ester:NADP+ oxidoreductase | H(+) + NADPH + 3-Ketoglutaryl-[acp] methyl ester <=> NADP(+) + 3-Hydroxyglutaryl-[acp] methyl ester | intracellular | 1.1.1.100 | Bcep1808_1042 or Bcep1808_1382 or Bcep1808_2377 or Bcep1808_2505 or Bcep1808_2562 or Bcep1808_2863 or Bcep1808_3383 or Bcep1808_5966 | -
3-hydroxyglutaryl-[acp]-methyl-ester hydro-lyase | H2O + Enoylglutaryl-[acp] methyl ester <=> 3-Hydroxyglutaryl-[acp] methyl ester | intracellular | 4.2.1.59 | Bcep1808_1914 | -
3-hydroxypimeloyl-[acp]-methyl-ester:NADP+ oxidoreductase | H(+) + NADPH + 3-Ketopimeloyl-[acp] methyl ester <=> NADP(+) + 3-Hydroxypimeloyl-[acp] methyl ester | intracellular | 1.1.1.100 | Bcep1808_1042 or Bcep1808_1382 or Bcep1808_2377 or Bcep1808_2505 or Bcep1808_2562 or Bcep1808_2863 or Bcep1808_3383 or Bcep1808_5966 | -
3-hydroxypimeloyl-[acp]-methyl-ester hydro-lyase | H2O + Enoylpimeloyl-[acp] methyl ester <=> 3-Hydroxypimeloyl-[acp] methyl ester | intracellular | 4.2.1.59 | Bcep1808_1914 | -
pimelyl-[acyl-carrier protein]-methyl-ester:NADP+ oxidoreductase | H(+) + NADPH + Enoylpimeloyl-[acp] methyl ester <=> Pimelyl-[acyl-carrier protein] methyl ester + NADP(+) | intracellular | 1.3.1.10 | Bcep1808_6177 | -
S-adenosyl-L-methionine:malonyl-CoA O-methyltransferase | H(+) + S-adenosyl-L-homocysteine + Malonyl-[acp] methyl ester <=> S-adenosyl-L-methionine + carboxyacetyl-[acyl-carrier protein] | intracellular | 2.1.1.197 | Bcep1808_2949 | -
dethiobiotin:sulfur sulfurtransferase | 2 H(+) + dethiobiotin(1-) + 2 S-adenosyl-L-methionine + 2 e(-) + a sulfur acceptor <=> biotin + 2 5'-deoxyadenosine + 2 L-methionine zwitterion | intracellular | 2.8.1.6 | Bcep1808_3029 | -
malonyl-[acyl-carrier protein]-methyl-ester:malonyl-[acyl-carrier protein] C-acyltransferase | CO(2) + holo-[acyl-carrier protein] + 3-Ketoglutaryl-[acp] methyl ester <=> carboxyacetyl-[acyl-carrier protein] + Malonyl-[acp] methyl ester | intracellular | 2.3.1.179, 2.3.1.41 | Bcep1808_2871 or Bcep1808_5964 or Bcep1808_5968 or Bcep1808_1044 or Bcep1808_4002 or Bcep1808_5967 | -

Genes: Bcep1808_2999, Bcep1808_3029, Bcep1808_3028, MetaCyc_GJNA_3101_MONOMER, Bcep1808_3026, MetaCyc_GJNA_3099_MONOMER, Bcep1808_3027, MetaCyc_GJNA_3100_MONOMER, Bcep1808_2949, Bcep1808_1042, Bcep1808_1382, Bcep1808_2377, Bcep1808_2505, Bcep1808_2562, Bcep1808_2863, Bcep1808_3383, Bcep1808_5966, Bcep1808_1914, Bcep1808_6177, Bcep1808_2871, Bcep1808_5964, Bcep1808_5968, Bcep1808_1044, Bcep1808_4002, Bcep1808_5967